L-valine biosynthesis in Mucuna pruriens

Class: Amino-acid biosynthesis. Proteins placed by automatic annotation (unreviewed entries).

Sub-pathway: L-valine from pyruvate
Step 1 of 4: acetolactate synthase (EC 2.2.1.6). Genes: CR513_47110 (A0A371F4R8)
  2 pyruvate + H(+) = (2S)-2-acetolactate + CO2 [RHEA:25249]
Step 2 of 4: ketol-acid reductoisomerase (NADP(+)) (EC 1.1.1.86); ketol-acid reductoisomerase [NAD(P)(+)] (EC 1.1.1.383). Genes: PGAAIR (CR513_62305, A0A371E0R5), PGAAIR (CR513_46059, A0A371F7F6)
  (2R)-2,3-dihydroxy-3-methylbutanoate + NADP(+) = (2S)-2-acetolactate + NADPH + H(+) [RHEA:22068]
  (2R,3R)-2,3-dihydroxy-3-methylpentanoate + NADP(+) = (S)-2-ethyl-2-hydroxy-3-oxobutanoate + NADPH + H(+) [RHEA:13493]
Step 3 of 4: dihydroxy-acid dehydratase (EC 4.2.1.9). Genes: DHAD (CR513_54303, A0A371ELF4)
  (2R,3R)-2,3-dihydroxy-3-methylpentanoate = (S)-3-methyl-2-oxopentanoate + H2O [RHEA:27694]
  (2R)-2,3-dihydroxy-3-methylbutanoate = 3-methyl-2-oxobutanoate + H2O [RHEA:24809]

Not placed at a step:
Other members. Genes: CR513_28816 (A0A371GFW4)
